RNA processing > organelle machinery > RNA modification > C-to-U RNA editing > PPR-type RNA editing factor activities > RNA editing factor (CREF3)
Carpinus fangiana, MapMan bin assignment (PLAZA 5.0)

Identifier: 16.11.3.3.4.33
Parent bin: RNA processing > organelle machinery > RNA modification > C-to-U RNA editing > PPR-type RNA editing factor activities

Genes assigned to this bin (1):
- Cfa007775
